# A6JCG9
Organism: Rattus norvegicus (translated from human by orthology)
Evidence: text mining, prediction, high-throughput screens or automatic expansion of pathway diagrams; not curated as such by hand
Identifier: A6JCG9

Text-mined or predicted regulation:
- Fos (Protein c-Fos) regulates transcription of A6JCG9 [PAZAR, DoRothEA confidence D; PMID 20139302]
- Transcription factors without a cited paper, each regulates transcription of A6JCG9: A0A8I5ZMQ8, E2f4, Egr1, Ets1, Mitf [PAZAR, DoRothEA confidence D]; Irf3 [ReMap, DoRothEA confidence D]; Spi1 [ENCODE-proximal]